Lipoprotein biosynthesis (diacylglyceryl transfer) in Taishania pollutisoli

Class: Protein modification. Proteins placed by automatic annotation (unreviewed entries).

Member: phosphatidylglycerol--prolipoprotein diacylglyceryl transferase (EC 2.5.1.145). Genes: lgt (H9Y05_12400, A0A8J6U2L7)
  L-cysteinyl-[prolipoprotein] + a 1,2-diacyl-sn-glycero-3-phospho-(1'-sn-glycerol) = an S-1,2-diacyl-sn-glyceryl-L-cysteinyl-[prolipoprotein] + sn-glycerol 1-phosphate + H(+) [RHEA:56712]
